A KEGG organism pathway
Organism: Dickeya dadantii 3937 (Prokaryotes > Bacteria > Enterobacteria > Dickeya)
Derived from the reference map by orthology, which does not show that the pathway is active here.

## Genes
  nth (Dda3937_00589): DNA glycosylase and apyrimidinic (AP) lyase (endonuclease III) [K10773; EC 3.2.2.-, 4.2.99.18]
  ung (Dda3937_03839): uracil-DNA-glycosylase [K03648; EC 3.2.2.27]
  mutY (Dda3937_03399): adenine DNA glycosylase [K03575; EC 3.2.2.31]
  mutM (Dda3937_03265): formamidopyrimidine/5-formyluracil/5-hydroxymethyluracil DNA glycosylase [K10563; EC 3.2.2.23, 4.2.99.18]
  nei (Dda3937_01541): Endonuclease VIII [K05522; EC 3.2.2.-, 4.2.99.18]
  Dda3937_01441: DNA-3-methyladenine glycosylase II [K01247; EC 3.2.2.21]
  Dda3937_02177: 3-methyladenine DNA glycosylase [K13529; EC 3.2.2.21]
  tag (Dda3937_01013): DNA-3-methyladenine glycosylase [K01246; EC 3.2.2.20]
  xthA (Dda3937_04048): exonuclease III [K01142; EC 3.1.11.2]
  nfo (Dda3937_03621): endonuclease IV with intrinsic 3'-5' exonuclease activity [K01151; EC 3.1.21.2]
  polA (Dda3937_01112): DNA polymerase I [K02335; EC 2.7.7.7]
  recJ (Dda3937_02294): ssDNA exonuclease, 5' --> 3'-specific [K07462; EC 3.1.-.-]
  yicF (Dda3937_01130): DNA ligase [K01972; EC 6.5.1.2]
  ligA (Dda3937_00179): DNA ligase, NAD(+)-dependent [K01972; EC 6.5.1.2]

The pathway described above: Base excision repair - Dickeya dadantii 3937
KEGG pathway ddd03410
Class: Genetic Information Processing > Replication and repair

Base excision repair (BER) is the predominant DNA damage repair pathway for the processing of small base lesions, derived from oxidation and alkylation damages. BER is normally defined as DNA repair initiated by lesion-specific DNA glycosylases and completed by either of the two sub-pathways: short-patch BER where only one nucleotide is replaced and long-patch BER where 2-13 nucleotides are replaced. Each sub-pathway of BER relies on the formation of protein complexes that assemble at the site of the DNA lesion and facilitate repair in a coordinated fashion. This process of complex formation appears to provide an increase in specificity and efficiency to the BER pathway, thereby facilitating the maintenance of genome integrity by preventing the accumulation of highly toxic repair intermediates.
